# Polyketide sugar unit biosynthesis - Erysipelothrix larvae
KEGG pathway erl00523
Organism: Erysipelothrix larvae (Prokaryotes > Bacteria > other Bacillota > Erysipelothrix)
Genes are placed on KEGG's reference pathway by orthology. The organism may not use every step.
Class: Metabolism > Metabolism of terpenoids and polyketides

## dTDP-L-Rha biosynthesis, Glc-1P => dTDP-L-Rha (module M00793, complete in this genome)
1) D-Glucose 1-phosphate => dTDP-glucose. dTTP + D-Glucose 1-phosphate <=> Diphosphate + dTDP-glucose (R02328, EC 2.7.7.24). Catalysed by glucose-1-phosphate thymidylyltransferase: AOC36_08470.
2) dTDP-glucose => dTDP-4-oxo-6-deoxy-D-glucose. dTDP-glucose <=> dTDP-4-oxo-6-deoxy-D-glucose + H2O (R06513, EC 4.2.1.46). Catalysed by dTDP-glucose 4,6-dehydratase: AOC36_08460.
3) dTDP-4-oxo-6-deoxy-D-glucose <=> dTDP-4-dehydro-beta-L-rhamnose (R06514, EC 5.1.3.13). Catalysed by dTDP-4-dehydrorhamnose 3,5-epimerase: AOC36_08465.
4) dTDP-4-dehydro-beta-L-rhamnose => dTDP-L-rhamnose. dTDP-L-rhamnose + NADP+ <=> dTDP-4-dehydro-beta-L-rhamnose + NADPH + H+ (R02777, EC 1.1.1.133). Catalysed by dTDP-4-dehydrorhamnose reductase: AOC36_08455.

## Modules complete in this genome
  dTDP-L-Rha biosynthesis, Glc-1P => dTDP-L-Rha (M00793)
